5-methoxycarbonylmethyl-2-thiouridine-tRNA biosynthesis in Paramecium tetraurelia

Class: tRNA modification. Proteins placed by automatic annotation (unreviewed entries).

Member: tRNA carboxymethyluridine synthase (EC 2.3.1.311). Genes: GSPATT00003414001 (A0E5I6), GSPATT00000055001 (Q6BFF2)
  uridine(34) in tRNA + acetyl-CoA + S-adenosyl-L-methionine + H2O = 5-(carboxymethyl)uridine(34) in tRNA + 5'-deoxyadenosine + L-methionine + CoA + 2 H(+) [RHEA:61020]
Other members. Genes: GSPATT00028529001 (A0BG27), GSPATT00031175001 (A0BQX9), GSPATT00036008001 (A0C7W0), GSPATT00007978001 (A0CKW4), GSPATT00012831001 (A0D2Q6), GSPATT00020847001 (A0DVX7), GSPATT00021852001 (A0E067), GSPATT00023075001 (A0E3N5), GSPATT00003418001 (A0E5J0), GSPATT00003659001 (A0E677), GSPATT00000337001 (Q6BG38)
